Fatty acid synthesis in Curtobacterium flaccumfaciens MEB126 (part 2 of 2)
Subsystem of AGORA2 Curtobacterium flaccumfaciens MEB126, a genome-scale metabolic model of Curtobacterium flaccumfaciens MEB126, version 2.01. It holds 123 reactions and 22 genes.

reaction | equation | compartment | EC | gene rule | PMID
EAR12M13: 12mttritec2eACP[c][e]:nad[c]P+ oxidoreductase (A-specific) | 12-methyl-trans-tridec-2-enoyl-ACP + H+ + NADPH → 12-methyl-tridecanoyl-ACP + NADP+ | cytosol | 1.3.1.10 | Curtobacterium_flaccumfaciens_MEB126__.RAST.CDS.1863 | -
3OAS12M13: 12-methyl-tridecanoyl-ACPmalonyl-[acyl-carrier-protein] C-acyltransferase (decarboxylating) | 12-methyl-tridecanoyl-ACP + H+ + Malonyl-[acyl-carrier protein] → 14-methyl-3-oxo-pentadecanoyl-ACP + acyl carrier protein + CO2 | cytosol | 2.3.1.41 | (Curtobacterium_flaccumfaciens_MEB126__.RAST.CDS.1674 or Curtobacterium_flaccumfaciens_MEB126__.RAST.CDS.849) and (Curtobacterium_flaccumfaciens_MEB126__.RAST.CDS.1851 or Curtobacterium_flaccumfaciens_MEB126__.RAST.CDS.851) | -
3OAR14M15: 14-methyl-3-oxo-pentadecanoyl-ACPNADP+ oxidoreductase | 14-methyl-3-oxo-pentadecanoyl-ACP + H+ + NADPH ⇌ 14-methyl-3-hydroxy-pentadecanoyl-ACP + NADP+ | cytosol | 1.1.1.100 | Curtobacterium_flaccumfaciens_MEB126__.RAST.CDS.266 or Curtobacterium_flaccumfaciens_MEB126__.RAST.CDS.1880 or Curtobacterium_flaccumfaciens_MEB126__.RAST.CDS.3593 or Curtobacterium_flaccumfaciens_MEB126__.RAST.CDS.2870 or Curtobacterium_flaccumfaciens_MEB126__.RAST.CDS.1318 or Curtobacterium_flaccumfaciens_MEB126__.RAST.CDS.175 or Curtobacterium_flaccumfaciens_MEB126__.RAST.CDS.249 or Curtobacterium_flaccumfaciens_MEB126__.RAST.CDS.918 or Curtobacterium_flaccumfaciens_MEB126__.RAST.CDS.2968 or Curtobacterium_flaccumfaciens_MEB126__.RAST.CDS.1563 | -
EAR140y: enoyl-[acyl-carrier-protein] reductase (NADPH) (n-C14:0) | H+ + NADPH + trans-Tetradec-2-enoyl-[acyl-carrier protein] → Myristoyl-ACP (n-C14:0ACP) + NADP+ | cytosol | 1.3.1.10 | Curtobacterium_flaccumfaciens_MEB126__.RAST.CDS.1863 | -
3OAS160: 3-oxoacyl-[acyl-carrier-protein] synthase (n-C16:0) | H+ + Malonyl-[acyl-carrier protein] + Myristoyl-ACP (n-C14:0ACP) → 3-Oxohexadecanoyl-[acyl-carrier protein] + acyl carrier protein + CO2 | cytosol | 2.3.1.41 | (Curtobacterium_flaccumfaciens_MEB126__.RAST.CDS.1851 or Curtobacterium_flaccumfaciens_MEB126__.RAST.CDS.851) and (Curtobacterium_flaccumfaciens_MEB126__.RAST.CDS.1674 or Curtobacterium_flaccumfaciens_MEB126__.RAST.CDS.849) | -
3OAR160: 3-oxoacyl-[acyl-carrier-protein] reductase (n-C16:0) | 3-Oxohexadecanoyl-[acyl-carrier protein] + H+ + NADPH ⇌ R-3-hydroxypalmitoyl-[acyl-carrier protein] + NADP+ | cytosol | 1.1.1.100 | Curtobacterium_flaccumfaciens_MEB126__.RAST.CDS.1318 or Curtobacterium_flaccumfaciens_MEB126__.RAST.CDS.249 or Curtobacterium_flaccumfaciens_MEB126__.RAST.CDS.175 or Curtobacterium_flaccumfaciens_MEB126__.RAST.CDS.2968 or Curtobacterium_flaccumfaciens_MEB126__.RAST.CDS.1563 or Curtobacterium_flaccumfaciens_MEB126__.RAST.CDS.918 or Curtobacterium_flaccumfaciens_MEB126__.RAST.CDS.266 or Curtobacterium_flaccumfaciens_MEB126__.RAST.CDS.1880 or Curtobacterium_flaccumfaciens_MEB126__.RAST.CDS.3593 or Curtobacterium_flaccumfaciens_MEB126__.RAST.CDS.2870 | -
EAR14M15: 14mtpentdec2eACP[c][e]:nad[c]P+ oxidoreductase (A-specific) | 14-methyl-trans-pentadec-2-enoyl-ACP + H+ + NADPH → 14-methyl-pentadecanoyl-ACP + NADP+ | cytosol | 1.3.1.10 | Curtobacterium_flaccumfaciens_MEB126__.RAST.CDS.1863 | -
EAR160y: enoyl-[acyl-carrier-protein] reductase (NADPH) (n-C16:0) | H+ + NADPH + trans-Hexadec-2-enoyl-[acyl-carrier protein] → NADP+ + Palmitoyl-ACP (n-C16:0ACP) | cytosol | 1.3.1.10 | Curtobacterium_flaccumfaciens_MEB126__.RAST.CDS.1863 | -
3OAS180: 3-oxoacyl-[acyl-carrier-protein] synthase (n-C18:0) | H+ + Malonyl-[acyl-carrier protein] + Palmitoyl-ACP (n-C16:0ACP) → 3-Oxooctadecanoyl-[acyl-carrier protein] + acyl carrier protein + CO2 | cytosol | 2.3.1.41 | (Curtobacterium_flaccumfaciens_MEB126__.RAST.CDS.1674 or Curtobacterium_flaccumfaciens_MEB126__.RAST.CDS.849) and (Curtobacterium_flaccumfaciens_MEB126__.RAST.CDS.851 or Curtobacterium_flaccumfaciens_MEB126__.RAST.CDS.1851) | -
3OAR180: 3-oxoacyl-[acyl-carrier-protein] reductase (n-C18:0) | 3-Oxooctadecanoyl-[acyl-carrier protein] + H+ + NADPH ⇌ (R)-3-Hydroxyoctadecanoyl-[acyl-carrier protein] + NADP+ | cytosol | 1.1.1.100 | Curtobacterium_flaccumfaciens_MEB126__.RAST.CDS.2968 or Curtobacterium_flaccumfaciens_MEB126__.RAST.CDS.918 or Curtobacterium_flaccumfaciens_MEB126__.RAST.CDS.1563 or Curtobacterium_flaccumfaciens_MEB126__.RAST.CDS.249 or Curtobacterium_flaccumfaciens_MEB126__.RAST.CDS.175 or Curtobacterium_flaccumfaciens_MEB126__.RAST.CDS.1318 or Curtobacterium_flaccumfaciens_MEB126__.RAST.CDS.2870 or Curtobacterium_flaccumfaciens_MEB126__.RAST.CDS.3593 or Curtobacterium_flaccumfaciens_MEB126__.RAST.CDS.1880 or Curtobacterium_flaccumfaciens_MEB126__.RAST.CDS.266 | -
EAR180y: enoyl-[acyl-carrier-protein] reductase (NADPH) (n-C18:0) | H+ + NADPH + trans-octadec-2-enoyl-[acyl-carrier protein] → NADP+ + Octadecanoyl-ACP (n-C18:0ACP) | cytosol | 1.3.1.10 | Curtobacterium_flaccumfaciens_MEB126__.RAST.CDS.1863 | -
EAR40y: enoyl-[acyl-carrier-protein] reductase (NADPH) (n-C4:0) | But-2-enoyl-[acyl-carrier protein] + H+ + NADPH → Butyryl-ACP (n-C4:0ACP) + NADP+ | cytosol | 1.3.1.10 | Curtobacterium_flaccumfaciens_MEB126__.RAST.CDS.1863 | -
3OAS60: 3-oxoacyl-[acyl-carrier-protein] synthase (n-C6:0) | Butyryl-ACP (n-C4:0ACP) + H+ + Malonyl-[acyl-carrier protein] → 3-Oxohexanoyl-[acyl-carrier protein] + acyl carrier protein + CO2 | cytosol | 2.3.1.41 | (Curtobacterium_flaccumfaciens_MEB126__.RAST.CDS.851 or Curtobacterium_flaccumfaciens_MEB126__.RAST.CDS.1851) and (Curtobacterium_flaccumfaciens_MEB126__.RAST.CDS.1674 or Curtobacterium_flaccumfaciens_MEB126__.RAST.CDS.849) | -
3OAR60: 3-oxoacyl-[acyl-carrier-protein] reductase (n-C6:0) | 3-Oxohexanoyl-[acyl-carrier protein] + H+ + NADPH ⇌ (R)-3-Hydroxyhexanoyl-[acyl-carrier protein] + NADP+ | cytosol | 1.1.1.100 | Curtobacterium_flaccumfaciens_MEB126__.RAST.CDS.2870 or Curtobacterium_flaccumfaciens_MEB126__.RAST.CDS.3593 or Curtobacterium_flaccumfaciens_MEB126__.RAST.CDS.1880 or Curtobacterium_flaccumfaciens_MEB126__.RAST.CDS.266 or Curtobacterium_flaccumfaciens_MEB126__.RAST.CDS.1563 or Curtobacterium_flaccumfaciens_MEB126__.RAST.CDS.2968 or Curtobacterium_flaccumfaciens_MEB126__.RAST.CDS.918 or Curtobacterium_flaccumfaciens_MEB126__.RAST.CDS.1318 or Curtobacterium_flaccumfaciens_MEB126__.RAST.CDS.249 or Curtobacterium_flaccumfaciens_MEB126__.RAST.CDS.175 | -
EAR4M5: 4mtpent2eACP[c][e]:nad[c]P+ oxidoreductase (A-specific) | 4-methyl-trans-pent-2-enoyl-ACP + H+ + NADPH → 4-methyl-pentanoyl-ACP + NADP+ | cytosol | 1.3.1.10 | Curtobacterium_flaccumfaciens_MEB126__.RAST.CDS.1863 | -
3OAS4M5: 4-methyl-pentanoyl-ACPmalonyl-[acyl-carrier-protein] C-acyltransferase (decarboxylating) | 4-methyl-pentanoyl-ACP + H+ + Malonyl-[acyl-carrier protein] → 6-methyl-3-oxo-heptanoyl-ACP + acyl carrier protein + CO2 | cytosol | 2.3.1.41 | (Curtobacterium_flaccumfaciens_MEB126__.RAST.CDS.1851 or Curtobacterium_flaccumfaciens_MEB126__.RAST.CDS.851) and (Curtobacterium_flaccumfaciens_MEB126__.RAST.CDS.849 or Curtobacterium_flaccumfaciens_MEB126__.RAST.CDS.1674) | -
3OAR6M7: 6-methyl-3-oxo-heptanoyl-ACPNADP+ oxidoreductase | 6-methyl-3-oxo-heptanoyl-ACP + H+ + NADPH ⇌ 6-methyl-3-hydroxy-heptanoyl-ACP + NADP+ | cytosol | 1.1.1.100 | Curtobacterium_flaccumfaciens_MEB126__.RAST.CDS.266 or Curtobacterium_flaccumfaciens_MEB126__.RAST.CDS.2870 or Curtobacterium_flaccumfaciens_MEB126__.RAST.CDS.3593 or Curtobacterium_flaccumfaciens_MEB126__.RAST.CDS.1880 or Curtobacterium_flaccumfaciens_MEB126__.RAST.CDS.249 or Curtobacterium_flaccumfaciens_MEB126__.RAST.CDS.175 or Curtobacterium_flaccumfaciens_MEB126__.RAST.CDS.1318 or Curtobacterium_flaccumfaciens_MEB126__.RAST.CDS.918 or Curtobacterium_flaccumfaciens_MEB126__.RAST.CDS.2968 or Curtobacterium_flaccumfaciens_MEB126__.RAST.CDS.1563 | -
EAR60y: enoyl-[acyl-carrier-protein] reductase (NADPH) (n-C6:0) | H+ + NADPH + trans-Hex-2-enoyl-[acyl-carrier protein] → Hexanoyl-ACP (n-C6:0ACP) + NADP+ | cytosol | 1.3.1.10 | Curtobacterium_flaccumfaciens_MEB126__.RAST.CDS.1863 | -
3OAS80: 3-oxoacyl-[acyl-carrier-protein] synthase (n-C8:0) | H+ + Hexanoyl-ACP (n-C6:0ACP) + Malonyl-[acyl-carrier protein] → 3-Oxooctanoyl-[acyl-carrier protein] + acyl carrier protein + CO2 | cytosol | 2.3.1.41 | (Curtobacterium_flaccumfaciens_MEB126__.RAST.CDS.851 or Curtobacterium_flaccumfaciens_MEB126__.RAST.CDS.1851) and (Curtobacterium_flaccumfaciens_MEB126__.RAST.CDS.1674 or Curtobacterium_flaccumfaciens_MEB126__.RAST.CDS.849) | -
3OAR80: 3-oxoacyl-[acyl-carrier-protein] reductase (n-C8:0) | 3-Oxooctanoyl-[acyl-carrier protein] + H+ + NADPH ⇌ (R)-3-Hydroxyoctanoyl-[acyl-carrier protein] + NADP+ | cytosol | 1.1.1.100 | Curtobacterium_flaccumfaciens_MEB126__.RAST.CDS.266 or Curtobacterium_flaccumfaciens_MEB126__.RAST.CDS.2870 or Curtobacterium_flaccumfaciens_MEB126__.RAST.CDS.3593 or Curtobacterium_flaccumfaciens_MEB126__.RAST.CDS.1880 or Curtobacterium_flaccumfaciens_MEB126__.RAST.CDS.249 or Curtobacterium_flaccumfaciens_MEB126__.RAST.CDS.175 or Curtobacterium_flaccumfaciens_MEB126__.RAST.CDS.1318 or Curtobacterium_flaccumfaciens_MEB126__.RAST.CDS.918 or Curtobacterium_flaccumfaciens_MEB126__.RAST.CDS.2968 or Curtobacterium_flaccumfaciens_MEB126__.RAST.CDS.1563 | -
EAR6M7: 6mthept2eACP[c][e]:nad[c]P+ oxidoreductase (A-specific) | 6-methyl-trans-hept-2-enoyl-ACP + H+ + NADPH → 6-methyl-heptanoyl-ACP + NADP+ | cytosol | 1.3.1.10 | Curtobacterium_flaccumfaciens_MEB126__.RAST.CDS.1863 | -
3OAS6M7: 6-methyl-heptanoyl-ACPmalonyl-[acyl-carrier-protein] C-acyltransferase (decarboxylating) | 6-methyl-heptanoyl-ACP + H+ + Malonyl-[acyl-carrier protein] → 8-methyl-3-oxo-nonanoyl-ACP + acyl carrier protein + CO2 | cytosol | 2.3.1.41 | (Curtobacterium_flaccumfaciens_MEB126__.RAST.CDS.1851 or Curtobacterium_flaccumfaciens_MEB126__.RAST.CDS.851) and (Curtobacterium_flaccumfaciens_MEB126__.RAST.CDS.1674 or Curtobacterium_flaccumfaciens_MEB126__.RAST.CDS.849) | -
3OAR8M9: 8-methyl-3-oxo-nonanoyl-ACPNADP+ oxidoreductase | 8-methyl-3-oxo-nonanoyl-ACP + H+ + NADPH ⇌ 8-methyl-3-hydroxy-nonanoyl-ACP + NADP+ | cytosol | 1.1.1.100 | Curtobacterium_flaccumfaciens_MEB126__.RAST.CDS.175 or Curtobacterium_flaccumfaciens_MEB126__.RAST.CDS.249 or Curtobacterium_flaccumfaciens_MEB126__.RAST.CDS.1318 or Curtobacterium_flaccumfaciens_MEB126__.RAST.CDS.2968 or Curtobacterium_flaccumfaciens_MEB126__.RAST.CDS.918 or Curtobacterium_flaccumfaciens_MEB126__.RAST.CDS.1563 or Curtobacterium_flaccumfaciens_MEB126__.RAST.CDS.266 or Curtobacterium_flaccumfaciens_MEB126__.RAST.CDS.1880 or Curtobacterium_flaccumfaciens_MEB126__.RAST.CDS.3593 or Curtobacterium_flaccumfaciens_MEB126__.RAST.CDS.2870 | -
EAR80y: enoyl-[acyl-carrier-protein] reductase (NADPH) (n-C8:0) | H+ + NADPH + trans-Oct-2-enoyl-[acyl-carrier protein] → NADP+ + Octanoyl-ACP (n-C8:0ACP) | cytosol | 1.3.1.10 | Curtobacterium_flaccumfaciens_MEB126__.RAST.CDS.1863 | -
3OAS100: 3-oxoacyl-[acyl-carrier-protein] synthase (n-C10:0) | H+ + Malonyl-[acyl-carrier protein] + Octanoyl-ACP (n-C8:0ACP) → 3-Oxodecanoyl-[acyl-carrier protein] + acyl carrier protein + CO2 | cytosol | 2.3.1.41 | (Curtobacterium_flaccumfaciens_MEB126__.RAST.CDS.1674 or Curtobacterium_flaccumfaciens_MEB126__.RAST.CDS.849) and (Curtobacterium_flaccumfaciens_MEB126__.RAST.CDS.1851 or Curtobacterium_flaccumfaciens_MEB126__.RAST.CDS.851) | -
3OAR100: 3-oxoacyl-[acyl-carrier-protein] reductase (n-C10:0) | 3-Oxodecanoyl-[acyl-carrier protein] + H+ + NADPH ⇌ (R)-3-Hydroxydecanoyl-[acyl-carrier protein] + NADP+ | cytosol | 1.1.1.100 | Curtobacterium_flaccumfaciens_MEB126__.RAST.CDS.1563 or Curtobacterium_flaccumfaciens_MEB126__.RAST.CDS.2968 or Curtobacterium_flaccumfaciens_MEB126__.RAST.CDS.918 or Curtobacterium_flaccumfaciens_MEB126__.RAST.CDS.1318 or Curtobacterium_flaccumfaciens_MEB126__.RAST.CDS.175 or Curtobacterium_flaccumfaciens_MEB126__.RAST.CDS.249 or Curtobacterium_flaccumfaciens_MEB126__.RAST.CDS.2870 or Curtobacterium_flaccumfaciens_MEB126__.RAST.CDS.3593 or Curtobacterium_flaccumfaciens_MEB126__.RAST.CDS.1880 or Curtobacterium_flaccumfaciens_MEB126__.RAST.CDS.266 | -
EAR8M9: 8mtnon2eACP[c][e]:nad[c]P+ oxidoreductase (A-specific) | 8-methyl-trans-non-2-enoyl-ACP + H+ + NADPH → 8-methyl-nonanoyl-ACP + NADP+ | cytosol | 1.3.1.10 | Curtobacterium_flaccumfaciens_MEB126__.RAST.CDS.1863 | -
3OAS8M9: 8-methyl-nonanoyl-ACPmalonyl-[acyl-carrier-protein] C-acyltransferase (decarboxylating) | 8-methyl-nonanoyl-ACP + H+ + Malonyl-[acyl-carrier protein] → 10-methyl-3-oxo-undecanoyl-ACP + acyl carrier protein + CO2 | cytosol | 2.3.1.41 | (Curtobacterium_flaccumfaciens_MEB126__.RAST.CDS.851 or Curtobacterium_flaccumfaciens_MEB126__.RAST.CDS.1851) and (Curtobacterium_flaccumfaciens_MEB126__.RAST.CDS.1674 or Curtobacterium_flaccumfaciens_MEB126__.RAST.CDS.849) | -
3OAR10M11: 10-methyl-3-oxo-undecanoyl-ACPNADP+ oxidoreductase | 10-methyl-3-oxo-undecanoyl-ACP + H+ + NADPH ⇌ 10-methyl-3-hydroxy-undecanoyl-ACP + NADP+ | cytosol | 1.1.1.100 | Curtobacterium_flaccumfaciens_MEB126__.RAST.CDS.266 or Curtobacterium_flaccumfaciens_MEB126__.RAST.CDS.1880 or Curtobacterium_flaccumfaciens_MEB126__.RAST.CDS.3593 or Curtobacterium_flaccumfaciens_MEB126__.RAST.CDS.2870 or Curtobacterium_flaccumfaciens_MEB126__.RAST.CDS.249 or Curtobacterium_flaccumfaciens_MEB126__.RAST.CDS.175 or Curtobacterium_flaccumfaciens_MEB126__.RAST.CDS.1318 or Curtobacterium_flaccumfaciens_MEB126__.RAST.CDS.2968 or Curtobacterium_flaccumfaciens_MEB126__.RAST.CDS.918 or Curtobacterium_flaccumfaciens_MEB126__.RAST.CDS.1563 | -
ECOAH12: 3-hydroxyacyl-CoA dehydratase (3-hydroxyisobutyryl-CoA) | 2-Methylprop-2-enoyl-CoA + H2O → (S)-3-Hydroxyisobutyryl-CoA | cytosol | 4.2.1.17 | Curtobacterium_flaccumfaciens_MEB126__.RAST.CDS.1655 | -
ECOAH9: 2-Methylprop-2-enoyl-CoA (2-Methylbut-2-enoyl-CoA) | 2-methylcrotonoyl-CoA(4-) + H2O ⇌ (2S,3S)-3-hydroxy-2-methylbutanoyl-CoA(4-) | cytosol | 4.2.1.17 | Curtobacterium_flaccumfaciens_MEB126__.RAST.CDS.1655 | -
HACD9: 3-hydroxyacyl-CoA dehydrogenase (2-Methylacetoacetyl-CoA) | (2S,3S)-3-hydroxy-2-methylbutanoyl-CoA(4-) + NAD+ ⇌ 2-methylacetoacetyl-CoA(4-) + H+ + NADH | cytosol | 1.1.1.35 | (Curtobacterium_flaccumfaciens_MEB126__.RAST.CDS.3594 or Curtobacterium_flaccumfaciens_MEB126__.RAST.CDS.1655) and unknown gene | -
FACOAL140i: Fatty-Acid- Coenzyme A Ligase (Tetradecanoate) | ATP + CoA + tetradecanoate (n-C14:0) → AMP + Diphosphate + Tetradecanoyl-CoA (n-C14:0CoA) | cytosol | 6.2.1.3 | Curtobacterium_flaccumfaciens_MEB126__.RAST.CDS.2309 or Curtobacterium_flaccumfaciens_MEB126__.RAST.CDS.1415 or Curtobacterium_flaccumfaciens_MEB126__.RAST.CDS.2193 or Curtobacterium_flaccumfaciens_MEB126__.RAST.CDS.3605 | -
FACOAL160i: C160 Fatty Acid Activation | ATP + CoA + Hexadecanoate (n-C16:0) → AMP + Palmitoyl-CoA (n-C16:0CoA) + Diphosphate | cytosol | 6.2.1.3 | Curtobacterium_flaccumfaciens_MEB126__.RAST.CDS.3605 or Curtobacterium_flaccumfaciens_MEB126__.RAST.CDS.2193 or Curtobacterium_flaccumfaciens_MEB126__.RAST.CDS.1415 or Curtobacterium_flaccumfaciens_MEB126__.RAST.CDS.2309 | -
FACOAL161: Fatty-Acid- Coenzyme A Ligase (Hexadecenoate) | ATP + CoA + Hexadecenoate (n-C16:1) ⇌ AMP + Hexadecenoyl-CoA (n-C16:1CoA) + Diphosphate | cytosol | - | Curtobacterium_flaccumfaciens_MEB126__.RAST.CDS.1415 or Curtobacterium_flaccumfaciens_MEB126__.RAST.CDS.2309 or Curtobacterium_flaccumfaciens_MEB126__.RAST.CDS.3605 or Curtobacterium_flaccumfaciens_MEB126__.RAST.CDS.2193 | -
FACOAL180i: C180 Fatty Acid Activation | ATP + CoA + octadecanoate (n-C18:0) → AMP + Diphosphate + Stearoyl-CoA (n-C18:0CoA) | cytosol | 6.2.1.3 | Curtobacterium_flaccumfaciens_MEB126__.RAST.CDS.2193 or Curtobacterium_flaccumfaciens_MEB126__.RAST.CDS.3605 or Curtobacterium_flaccumfaciens_MEB126__.RAST.CDS.2309 or Curtobacterium_flaccumfaciens_MEB126__.RAST.CDS.1415 | -
FACOAL181i: C181 Fatty Acid Activation | ATP + CoA + octadecenoate (n-C18:1) → AMP + Octadecenoyl-CoA (n-C18:1CoA) + Diphosphate | cytosol | 6.2.1.3 | Curtobacterium_flaccumfaciens_MEB126__.RAST.CDS.2193 or Curtobacterium_flaccumfaciens_MEB126__.RAST.CDS.3605 or Curtobacterium_flaccumfaciens_MEB126__.RAST.CDS.1415 or Curtobacterium_flaccumfaciens_MEB126__.RAST.CDS.2309 | -
FACOALAI15: fatty-acid--CoA ligase (ANTEISO15) | ATP + CoA + Fatty acid (Anteiso-C15:0) ⇌ fa4coa,Anteiso-C15:0 CoA Anteisopentadecanoyl-CoA + AMP + Diphosphate | cytosol | 6.2.1.3 | Curtobacterium_flaccumfaciens_MEB126__.RAST.CDS.3605 or Curtobacterium_flaccumfaciens_MEB126__.RAST.CDS.2193 or Curtobacterium_flaccumfaciens_MEB126__.RAST.CDS.2309 or Curtobacterium_flaccumfaciens_MEB126__.RAST.CDS.1415 | -
FACOALAI17: fatty-acid--CoA ligase (ANTEISO17) | ATP + CoA + Fatty acid (Anteiso-C17:0) ⇌ fa12coa,Anteiso-C17:0 CoA Anteisoheptadecanoyl-CoA + AMP + Diphosphate | cytosol | 6.2.1.3 | Curtobacterium_flaccumfaciens_MEB126__.RAST.CDS.2193 or Curtobacterium_flaccumfaciens_MEB126__.RAST.CDS.3605 or Curtobacterium_flaccumfaciens_MEB126__.RAST.CDS.2309 or Curtobacterium_flaccumfaciens_MEB126__.RAST.CDS.1415 | -
FACOALI14: fatty-acid--CoA ligase (ISO14) | ATP + CoA + Fatty acid (Iso-C14:0) ⇌ AMP + fa1coa,Iso-C14:0 CoA Isotetradecanoyl-CoA + Diphosphate | cytosol | 6.2.1.3 | Curtobacterium_flaccumfaciens_MEB126__.RAST.CDS.2193 or Curtobacterium_flaccumfaciens_MEB126__.RAST.CDS.3605 or Curtobacterium_flaccumfaciens_MEB126__.RAST.CDS.2309 or Curtobacterium_flaccumfaciens_MEB126__.RAST.CDS.1415 | -
FACOALI15: fatty-acid--CoA ligase (ISO15) | ATP + CoA + Fatty acid (Iso-C15:0) ⇌ AMP + fa3coa,Iso-C15:0 CoA Isopentadecanoyl-CoA + Diphosphate | cytosol | 6.2.1.3 | Curtobacterium_flaccumfaciens_MEB126__.RAST.CDS.2193 or Curtobacterium_flaccumfaciens_MEB126__.RAST.CDS.3605 or Curtobacterium_flaccumfaciens_MEB126__.RAST.CDS.2309 or Curtobacterium_flaccumfaciens_MEB126__.RAST.CDS.1415 | -
FACOALI16: fatty-acid--CoA ligase (ISO16) | ATP + CoA + Fatty acid (iso-C16:0) ⇌ AMP + fa6coa,Iso-C16:0 CoA Isohexadecanoyl-CoA + Diphosphate | cytosol | 6.2.1.3 | Curtobacterium_flaccumfaciens_MEB126__.RAST.CDS.3605 or Curtobacterium_flaccumfaciens_MEB126__.RAST.CDS.2193 or Curtobacterium_flaccumfaciens_MEB126__.RAST.CDS.1415 or Curtobacterium_flaccumfaciens_MEB126__.RAST.CDS.2309 | -
FACOALI17: fatty-acid--CoA ligase (ISO17) | ATP + CoA + Fatty acid (Iso-C17:0) ⇌ AMP + fa11coa, Iso-C17:0 CoA Isoheptadecanoyl-CoA + Diphosphate | cytosol | 6.2.1.3 | Curtobacterium_flaccumfaciens_MEB126__.RAST.CDS.2193 or Curtobacterium_flaccumfaciens_MEB126__.RAST.CDS.3605 or Curtobacterium_flaccumfaciens_MEB126__.RAST.CDS.1415 or Curtobacterium_flaccumfaciens_MEB126__.RAST.CDS.2309 | -
HACD1: 3-hydroxyacyl-CoA dehydrogenase (acetoacetyl-CoA) | Acetoacetyl-CoA + H+ + NADH ⇌ (S)-3-hydroxybutanoyl-CoA(4-) + NAD+ | cytosol | 1.1.1.35 | unknown gene and (Curtobacterium_flaccumfaciens_MEB126__.RAST.CDS.3594 or Curtobacterium_flaccumfaciens_MEB126__.RAST.CDS.1655) | -
ECOAH1: 3-hydroxyacyl-CoA dehydratase (3-hydroxybutanoyl-CoA) | (S)-3-hydroxybutanoyl-CoA(4-) ⇌ crotonoyl-CoA(4-) + H2O | cytosol | 4.2.1.17 | Curtobacterium_flaccumfaciens_MEB126__.RAST.CDS.1655 | -
HACD2: 3-hydroxyacyl-CoA dehydrogenase (3-oxohexanoyl-CoA) | 3-Oxohexanoyl-CoA + H+ + NADH ⇌ (S)-3-Hydroxyhexanoyl-CoA + NAD+ | cytosol | 1.1.1.35 | unknown gene and (Curtobacterium_flaccumfaciens_MEB126__.RAST.CDS.1655 or Curtobacterium_flaccumfaciens_MEB126__.RAST.CDS.3594) | -
HACD3: 3-hydroxyacyl-CoA dehydrogenase (3-oxooctanoyl-CoA) | 3-Oxooctanoyl-CoA + H+ + NADH ⇌ (S)-3-Hydroxyoctanoyl-CoA + NAD+ | cytosol | 1.1.1.35 | (Curtobacterium_flaccumfaciens_MEB126__.RAST.CDS.3594 or Curtobacterium_flaccumfaciens_MEB126__.RAST.CDS.1655) and unknown gene | -
ECOAH3: 3-hydroxyacyl-CoA dehydratase (3-hydroxyoctanoyl-CoA) | (S)-3-Hydroxyoctanoyl-CoA ⇌ H2O + trans-Oct-2-enoyl-CoA | cytosol | 4.2.1.17 | Curtobacterium_flaccumfaciens_MEB126__.RAST.CDS.1655 | -
ACOAD3rev: acyl-CoA dehydrogenase (octanoyl-CoA), reversed | H+ + NADH + trans-Oct-2-enoyl-CoA → NAD+ + Octanoyl-CoA (n-C8:0CoA) | cytosol | 1.3.8.7, 1.3.8.8 | Curtobacterium_flaccumfaciens_MEB126__.RAST.CDS.2252 | -
HACD4: 3-hydroxyacyl-CoA dehydrogenase (3-oxodecanoyl-CoA) | 3-Oxodecanoyl-CoA + H+ + NADH ⇌ (S)-3-Hydroxydecanoyl-CoA + NAD+ | cytosol | 1.1.1.35 | (Curtobacterium_flaccumfaciens_MEB126__.RAST.CDS.1655 or Curtobacterium_flaccumfaciens_MEB126__.RAST.CDS.3594) and unknown gene | -
ECOAH4: 3-hydroxyacyl-CoA dehydratase (3-hydroxydecanoyl-CoA) | (S)-3-Hydroxydecanoyl-CoA ⇌ trans-Dec-2-enoyl-CoA + H2O | cytosol | 4.2.1.17 | Curtobacterium_flaccumfaciens_MEB126__.RAST.CDS.1655 | -
ACOAD4rev: acyl-CoA dehydrogenase (decanoyl-CoA), reversed | trans-Dec-2-enoyl-CoA + H+ + NADH → Decanoyl-CoA (n-C10:0CoA) + NAD+ | cytosol | 1.3.8.7, 1.3.8.8 | Curtobacterium_flaccumfaciens_MEB126__.RAST.CDS.2252 | -
HACD5: 3-hydroxyacyl-CoA dehydrogenase (3-oxododecanoyl-CoA) | 3-Oxododecanoyl-CoA + H+ + NADH ⇌ (S)-3-Hydroxydodecanoyl-CoA + NAD+ | cytosol | 1.1.1.35 | (Curtobacterium_flaccumfaciens_MEB126__.RAST.CDS.3594 or Curtobacterium_flaccumfaciens_MEB126__.RAST.CDS.1655) and unknown gene | -
ECOAH5: 3-hydroxyacyl-CoA dehydratase (3-hydroxydodecanoyl-CoA) | (S)-3-Hydroxydodecanoyl-CoA ⇌ trans-Dodec-2-enoyl-CoA + H2O | cytosol | 4.2.1.17 | Curtobacterium_flaccumfaciens_MEB126__.RAST.CDS.1655 | -
ACOAD5rev: acyl-CoA dehydrogenase (dodecanoyl-CoA), reversed | trans-Dodec-2-enoyl-CoA + H+ + NADH → Dodecanoyl-CoA (n-C12:0CoA) + NAD+ | cytosol | 1.3.8.7, 1.3.8.8 | Curtobacterium_flaccumfaciens_MEB126__.RAST.CDS.2252 | -
HACD6: 3-hydroxyacyl-CoA dehydrogenase (3-oxotetradecanoyl-CoA) | 3-Oxotetradecanoyl-CoA + H+ + NADH ⇌ (S)-3-Hydroxytetradecanoyl-CoA + NAD+ | cytosol | 1.1.1.35 | (Curtobacterium_flaccumfaciens_MEB126__.RAST.CDS.3594 or Curtobacterium_flaccumfaciens_MEB126__.RAST.CDS.1655) and unknown gene | -
ECOAH6: 3-hydroxyacyl-CoA dehydratase (3-hydroxytetradecanoyl-CoA) | (S)-3-Hydroxytetradecanoyl-CoA ⇌ H2O + trans-Tetradec-2-enoyl-CoA | cytosol | 4.2.1.17 | Curtobacterium_flaccumfaciens_MEB126__.RAST.CDS.1655 | -
ACOAD6rev: acyl-CoA dehydrogenase (tetradecanoyl-CoA), reversed | H+ + NADH + trans-Tetradec-2-enoyl-CoA → NAD+ + Tetradecanoyl-CoA (n-C14:0CoA) | cytosol | 1.3.8.7, 1.3.8.8 | Curtobacterium_flaccumfaciens_MEB126__.RAST.CDS.2252 | -
HACD7: 3-hydroxyacyl-CoA dehydrogenase (3-oxohexadecanoyl-CoA) | 3-oxopalmitoyl-CoA(4-) + H+ + NADH ⇌ (S)-3-Hydroxyhexadecanoyl-CoA + NAD+ | cytosol | 1.1.1.35 | unknown gene and (Curtobacterium_flaccumfaciens_MEB126__.RAST.CDS.3594 or Curtobacterium_flaccumfaciens_MEB126__.RAST.CDS.1655) | -
ECOAH7: 3-hydroxyacyl-CoA dehydratase (3-hydroxyhexadecanoyl-CoA) | (S)-3-Hydroxyhexadecanoyl-CoA ⇌ H2O + trans-Hexadec-2-enoyl-CoA | cytosol | 4.2.1.17 | Curtobacterium_flaccumfaciens_MEB126__.RAST.CDS.1655 | -
ACOAD7i: acyl-CoA dehydrogenase (hexadecanoyl-CoA), irreversible | H+ + trans-Hexadec-2-enoyl-CoA + NADH → NAD+ + Palmitoyl-CoA (n-C16:0CoA) | cytosol | 1.3.8.7, 1.3.8.8 | Curtobacterium_flaccumfaciens_MEB126__.RAST.CDS.2252 | -
HADPCOADH3: 3-hydroxyadipyl-CoA dehydrogenase (NADH) | (3S)-3-Hydroxyadipyl-CoA + NAD+ → H+ + NADH + 3-Oxoadipyl-CoA | cytosol | 1.1.1.35 | unknown gene and (Curtobacterium_flaccumfaciens_MEB126__.RAST.CDS.1655 or Curtobacterium_flaccumfaciens_MEB126__.RAST.CDS.3594) | -
KAS14: beta-ketoacyl-ACP synthase | Acetyl-ACP + H+ + Malonyl-[acyl-carrier protein] → acyl carrier protein + Acetoacetyl-ACP + CO2 | cytosol | 2.3.1.41 | (Curtobacterium_flaccumfaciens_MEB126__.RAST.CDS.1851 or Curtobacterium_flaccumfaciens_MEB126__.RAST.CDS.851) and (Curtobacterium_flaccumfaciens_MEB126__.RAST.CDS.849 or Curtobacterium_flaccumfaciens_MEB126__.RAST.CDS.1674) | -
3OAR40: 3-oxoacyl-[acyl-carrier-protein] reductase (n-C4:0) | Acetoacetyl-ACP + H+ + NADPH ⇌ (3R)-3-Hydroxyacyl-[acyl-carrier protein] + NADP+ | cytosol | 1.1.1.100 | Curtobacterium_flaccumfaciens_MEB126__.RAST.CDS.918 or Curtobacterium_flaccumfaciens_MEB126__.RAST.CDS.2968 or Curtobacterium_flaccumfaciens_MEB126__.RAST.CDS.1563 or Curtobacterium_flaccumfaciens_MEB126__.RAST.CDS.1318 or Curtobacterium_flaccumfaciens_MEB126__.RAST.CDS.249 or Curtobacterium_flaccumfaciens_MEB126__.RAST.CDS.175 or Curtobacterium_flaccumfaciens_MEB126__.RAST.CDS.3593 or Curtobacterium_flaccumfaciens_MEB126__.RAST.CDS.1880 or Curtobacterium_flaccumfaciens_MEB126__.RAST.CDS.2870 or Curtobacterium_flaccumfaciens_MEB126__.RAST.CDS.266 | -